Trichuris-muris-Bay-2023-iTMU798 (StochasticBiology/MROs): Fatty acid elongation
Organism: Trichuris muris
14 reactions and 7 genes.
The model file names no subsystems; reactions are grouped by the subsystem or pathway that their identifiers have in BiGG, VMH, KEGG or MetaCyc, so a group may be only a fragment of its pathway.

reaction | equation | compartment | EC | gene rule | PMID
RHEA:31199 | (3S)-hydroxyoctanoyl-CoA ⇌ H2O + (2E)-octenoyl-CoA | mitochondria | 4.2.1.17 | TMUE_2000010679 | -
RHEA:31171 | (3S)-hydroxytetradecanoyl-CoA ⇌ H2O + (2E)-tetradecenoyl-CoA | mitochondria | 4.2.1.17 | TMUE_2000010679 | -
RHEA:30547 | (3S)-hydroxyhexanoyl-CoA ⇌ H2O + (2E)-hexenoyl-CoA | mitochondria | 4.2.1.17 | TMUE_2000010679 or TMUE_3000011446 | -
RHEA:31111 | acetyl-CoA + butanoyl-CoA ⇌ CoA + 3-oxohexanoyl-CoA | mitochondria | 2.3.1.16 | (TMUE_1000004080 or TMUE_3000011782) and TMUE_3000014293 | -
RHEA:31143 | NAD(+) + (3S)-hydroxyhexanoyl-CoA ⇌ NADH + H(+) + 3-oxohexanoyl-CoA | mitochondria | 1.1.1.35, 1.1.1.211 | TMUE_3000011978 | -
RHEA:31159 | NAD(+) + (3S)-hydroxyhexadecanoyl-CoA ⇌ 3-oxohexadecanoyl-CoA + NADH + H(+) | mitochondria | 1.1.1.35, 1.1.1.211 | TMUE_3000011978 | -
RHEA:31075 | (3S)-hydroxydodecanoyl-CoA ⇌ H2O + (2E)-dodecenoyl-CoA | mitochondria | 4.2.1.17 | TMUE_2000010679 | -
RHEA:31191 | (3S)-hydroxydecanoyl-CoA ⇌ (2E)-decenoyl-CoA + H2O | mitochondria | 4.2.1.17 | TMUE_2000010679 | -
RHEA:31179 | (3S)-hydroxydodecanoyl-CoA + NAD(+) ⇌ NADH + H(+) + 3-oxododecanoyl-CoA | mitochondria | 1.1.1.35, 1.1.1.211 | TMUE_3000011978 and TMUE_1000003894 | -
RHEA:31167 | NAD(+) + (3S)-hydroxytetradecanoyl-CoA ⇌ NADH + H(+) + 3-oxotetradecanoyl-CoA | mitochondria | 1.1.1.35, 1.1.1.211 | TMUE_3000011978 and TMUE_1000003894 | -
RHEA:31187 | NAD(+) + (3S)-hydroxydecanoyl-CoA ⇌ NADH + H(+) + 3-oxodecanoyl-CoA | mitochondria | 1.1.1.35, 1.1.1.211 | TMUE_3000011978 and TMUE_1000003894 | -
RHEA:31203 | acetyl-CoA + hexanoyl-CoA ⇌ CoA + 3-oxooctanoyl-CoA | mitochondria | 2.3.1.16 | TMUE_1000004080 or TMUE_3000011782 | -
RHEA:31195 | NAD(+) + (3S)-hydroxyoctanoyl-CoA ⇌ NADH + H(+) + 3-oxooctanoyl-CoA | mitochondria | 1.1.1.35, 1.1.1.211 | TMUE_3000011978 and TMUE_1000003894 | -
RHEA:31163 | (3S)-hydroxyhexadecanoyl-CoA ⇌ H2O + (2E)-hexadecenoyl-CoA | mitochondria | 4.2.1.17 | TMUE_2000010679 | -